Pathways affected in adenoid cystic carcinoma
Mus musculus pathway, WikiPathways WP3651
This pathway was inferred from Homo sapiens pathway WP3651.gpml (WP3651_r137777) with a 97.0% conversion rate.
Classified as: adenoid cystic carcinoma; DNA damage response pathway; breast adenoid cystic carcinoma; S phase pathway; chromatin remodeling pathway

Protein pathways altered by mutations in adenoid cystic carcinoma. Pathways include epigentic modification, DNA damage checkpoint signals, MYB/MYC signalling pathway, FGF/IGF/PI3K signalling, and notch signalling. In the epigenetic modification pathway, several complexes promote the activity of HIST1H1E/HIST1H2AL which regulate chromatin remodeling. In the DNA damage pathway DNA damage in the nucleus signals to ATM and PRKDC to induce DNA repair and suspend the cell cycle. ATM further activates proteins that induce either apoptosis or DNA repair and leads to the activation of proteins that inhibit progression in the cell cycle. The MYB/MYC pathway involves the activation of protein complexes involved in inducing cell growth and proliferation by CREBBP and MYCBP. However this pathway has feedback inhibition by the binding of the MYBL1/MYB complex to NFIB which depresses MYB activity. The FGF/IGF/PI3K signalling pathway involves the activation of the FGFR4/INSRR complex by FGF16 and ERBB2 activation by ERBB2IP which leads to a signalling cascade that inhibits apoptosis and promotes cell growth and migration. The notch pathway is activated by the biding of CNTN6 to Notch leading to pathway activation. This pathway is regulated by RoxP2, CTBP1, and DTX4/FBXW7. These pathways are from figure 4 from Ho et al.


Proteins on this pathway have targeted assays available via the CPTAC Assay Portal.

Steps of the pathway:
- SWI/SNF complex activity (Smarce1, Smarca2, Atrx, Gm42715, Arid1a) leads to H1f4:HIST1H2AL complex (dashed line)
- H1f4:HIST1H2AL complex leads to [Chromatin remodeling]
- DNA damage [nucleus] leads to Atm
- DNA damage [nucleus] leads to Prkdc
- Atm inhibits Crebbp
- Atm leads to Smc1a
- Atm leads to Brca1
- Atm leads to Trp53
- Atm leads to Chek1
- Crebbp leads to [Growth control / homeostasis]
- Smc1a leads to [DNA repair]
- Brca1 leads to Chek2
- Chek2 inhibits Tlk1
- Tlk1 leads to [S-phase progression]
- Trp53 leads to [Apoptosis]
- Chek1 leads to Trp53
- Chek1 inhibits CDC2
- CDC2 leads to [G2/M progression]
- Prkdc leads to Atm
- Prkdc leads to [DNA repair]
- Histone acetyltransferase activity (Brd1, Morf4l1, Ep300, Kat6a, Kansl1, Crebbp) leads to H1f4:HIST1H2AL complex (dashed line)
- Histone methyltransferase activity (Cmtr2, Nsd1, Kmt2c, Setd2) leads to H1f4:HIST1H2AL complex (dashed line)
- Uhrf1 inhibits Chek1
- Histone demethylase activity (Jmjd1c, Kdm6b, Kdm6a, Arid5b) leads to H1f4:HIST1H2AL complex (dashed line)
- Histone deacetylase activity (Arid4b, Bcorl1, Bcor) leads to H1f4:HIST1H2AL complex (dashed line)
- Il17rd inhibits Fgfr4
- Fgf16 leads to Fgfr4:Insrr complex
- Fgfr4:Insrr complex leads to Pik3ca
- Pik3ca leads to Akt1
- Akt1 inhibits Foxo3
- Foxo3 leads to [Apoptosis]
- Erbin leads to Erbb2
- Erbb2 leads to Hras
- Hras leads to Pik3ca
- Hras leads to Raf1
- Raf1 leads to Map2k2
- Map2k2 leads to [Cell growth / migration]
- Cntn6 leads to Notch1
- Notch1 leads to Notch1 (inhibited by Ctbp1, Fbxw7, Dtx4)
- Notch1 leads to Mycs
- Notch1 leads to Maml3
- Mycs leads to Pathway activation
- Maml3 leads to Pathway activation
- (Mybl1, Myb) binds Nfib
- (Mybl1, Myb) leads to Ncor1
- Nfib leads to MYB depression
- Ncor1 leads to Cebpa
- Ncor1 leads to (Mycs, Myc)
- Cebpa leads to [Growth / proliferation]
- (Mycs, Myc) leads to Max
- Max leads to [Growth / proliferation]
- Foxp2 leads to Ctbp1
- Crebbp leads to Ncor1
- (Magi2, Magi1 (4930511A08Rik)) leads to Pten
- Pten inhibits Pik3ca
- Smarca2 inhibits Cebpa
- Mycbp leads to (Mycs, Myc)
- Mga inhibits Max

Gene products (64): H1f4, Prkdc, Brd1, Smarce1, Nfib, Dtx4, Atm, Cntn6, Arid4b, Mycbp, Chek1, Chek2, Mycs, Morf4l1, Erbb2, Fbxw7, Hras, Smarca2, Foxp2, Mybl1, Trp53, Maml3, Fgfr4, Magi2, Ep300, Myc, Jmjd1c, Cmtr2, Bcorl1, Mga, Erbin, 4930511A08Rik, Kat6a, Smc1a, Cebpa, Crebbp, Pik3ca, Uhrf1, Atrx, Kdm6b, Myb, Raf1, Pten, Tlk1, Nsd1, Kmt2c, Kdm6a, Akt1, Kansl1, Bcor, Foxo3, Fgf16, Max, Setd2, Ctbp1, Notch1, Insrr, Map2k2, Gm42715, Brca1, Arid5b, Ncor1, Arid1a, Il17rd

Linked pathways: Growth / proliferation; S-phase progression; Apoptosis; Growth control / homeostasis; DNA repair; Cell growth / migration; G2/M progression; Chromatin remodeling
Diagram labels: DNA damage / checkpoint signaling; Epigenetic modification; MYB/MYC signaling; Notch signaling; FGF / IGF / PI3K signaling
Notes on components:
- [Growth / proliferation]: Cell Cycle (Homo sapiens)
- [S-phase progression]: S Phase (Homo sapiens)
- Erbb2: ERBB Not Specified
- [Apoptosis]: Apoptosis (Homo sapiens)
- [Growth control / homeostasis]: Cell Cycle (Homo sapiens)
- [DNA repair]: Mismatch Repair (Homo sapiens)
- Cebpa: CEBP Not Specified
- [Cell growth / migration]: Pathway Identifier Not Found
- Raf1: RAF Not Specified
- Akt1: AKT Not Specified
- Ctbp1: CTBP Not Specified
- Ncor1: Which NCOR not specified
- [Chromatin remodeling]: Chromatin modifying enzymes (Homo sapiens)
- Notch1: Using NOTCH identifier for NICD (Notch Intercellular Domain)
References:
- Ho AS et al. (2013) The mutational landscape of adenoid cystic carcinoma. Nat Genet. PMID 23685749